Pectin degradation in Rufibacter immobilis

Class: Glycan metabolism. Proteins placed by automatic annotation (unreviewed entries).

Sub-pathway: 2-dehydro-3-deoxy-D-gluconate from pectin
Step 1 of 5: pectinesterase (EC 3.1.1.11). Genes: EFA69_19670 (A0A3M9MS07), EFA69_19680 (A0A3M9MTQ5)
  [(1->4)-alpha-D-galacturonosyl methyl ester](n) + n H2O = [(1->4)-alpha-D-galacturonosyl](n) + n methanol + n H(+) [RHEA:22380]
Step 4 of 5: 5-dehydro-4-deoxy-D-glucuronate isomerase (EC 5.3.1.17). Genes: kduI (EFA69_19710, A0A3M9MSV0)
  5-dehydro-4-deoxy-D-glucuronate = 3-deoxy-D-glycero-2,5-hexodiulosonate [RHEA:23896]
